CTP biosynthesis via de novo pathway in Croceicoccus marinus

Class: Pyrimidine metabolism. Proteins placed by automatic annotation (unreviewed entries).

Sub-pathway: UDP from UMP (UMPK route)
Step 1 of 1: UMP kinase (EC 2.7.4.22). Genes: pyrH (A9D14_08165, A0A1Z1FBW7)
  UMP + ATP = UDP + ADP [RHEA:24400]

Sub-pathway: CTP from UDP
Step 2 of 2: CTP synthase (glutamine hydrolyzing) (EC 6.3.4.2). Genes: pyrG (A9D14_05465, A0A1Z1FA70)
  UTP + L-glutamine + ATP + H2O = CTP + L-glutamate + ADP + phosphate + 2 H(+) [RHEA:26426]
  UTP + NH4(+) + ATP = CTP + ADP + phosphate + 2 H(+) [RHEA:16597]
  L-glutamine + H2O = L-glutamate + NH4(+) [RHEA:15889]
